1-deoxy-D-xylulose 5-phosphate biosynthesis in Kribbella qitaiheensis

Class: Metabolic intermediate biosynthesis. Proteins placed by automatic annotation (unreviewed entries).

Sub-pathway: 1-deoxy-D-xylulose 5-phosphate from D-glyceraldehyde 3-phosphate and pyruvate
Step 1 of 1: 1-deoxy-D-xylulose-5-phosphate synthase (EC 2.2.1.7). Genes: dxs (F1D05_36900, A0A7G6X899)
  D-glyceraldehyde 3-phosphate + pyruvate + H(+) = 1-deoxy-D-xylulose 5-phosphate + CO2 [RHEA:12605]
